# Folate transport and metabolism - Salinicoccus sp. HZC-1
KEGG pathway sahz04981
Organism: Salinicoccus sp. HZC-1 (Prokaryotes > Bacteria > Bacilli > Salinicoccus)
Projected from a reference pathway through KEGG orthologs, so not all of it need apply to this organism.
Only part of this genome's gene assignments is listed here.
Class: Organismal Systems > Digestive system

Genes:
ACKRAT_07300: thymidylate synthase [K00560; EC 2.1.1.45]
glyA (ACKRAT_12140): glycine hydroxymethyltransferase [K00600; EC 2.1.2.1]
